Glycerol degradation via glycerol kinase pathway in Rhinopithecus bieti

Class: Polyol metabolism. Proteins placed by automatic annotation (unreviewed entries).

Sub-pathway: sn-glycerol 3-phosphate from glycerol
Step 1 of 1: glycerol kinase (EC 2.7.1.30). Genes: ENSRBIG00000036794.1 (A0A2K6LQM0)
  glycerol + ATP = sn-glycerol 3-phosphate + ADP + H(+) [RHEA:21644]

Not placed at a step:
Other members. Genes: ENSRBIG00000024897.1 (A0A2K6K3A1)
